Organism: Pseudohalioglobus sediminis. Proteins placed by automatic annotation (unreviewed entries).

Other members. Genes: efp (F0M18_15605, A0A5B0WRT8)

Pathway: polypeptide chain elongation (protein biosynthesis) in Pseudohalioglobus sediminis.
